Organism: Cyanidioschyzon merolae

Inferred computationally, by protein orthology, from the curated rice pathway; names of forms and residue numbers follow that pathway's proteins.

Steps:

Reaction 1: Adenosylmethionine decarboxylase
Reaction: AdoMet => CO2 + dc-AdoMet
Compartment: cytosol
Catalyst: CYME_CMO012C, adenosylmethionine decarboxylase activity (EC 4.1.1.50)
Where:
  AdoMet = S-adenosyl-L-methionine zwitterion
  dc-AdoMet = S-adenosylmethioninaminium

Participating genes (1): CYME_CMO012C

Pathway: Spermidine biosynthesis
Plant Reactome R-CME-1119343; GO: spermidine biosynthetic process (GO:0008295)

Parent pathway: Amine and polyamine biosynthesis